Organism: Halomicrobium mukohataei DSM 12286. Proteins placed by automatic annotation (unreviewed entries).

Sub-pathway: D-glyceraldehyde 3-phosphate and acetaldehyde from 2-deoxy-alpha-D-ribose 1-phosphate
Step 2 of 2: deoxyribose-phosphate aldolase (EC 4.1.2.4). Genes: deoC (Hmuk_1524, C7P3G7)
  2-deoxy-D-ribose 5-phosphate = D-glyceraldehyde 3-phosphate + acetaldehyde [RHEA:12821]

Pathway: 2-deoxy-D-ribose 1-phosphate degradation (carbohydrate degradation) in Halomicrobium mukohataei DSM 12286.
